Organism: Streptomyces alkaliphilus. Proteins placed by automatic annotation (unreviewed entries).

Sub-pathway: L-histidine from 5-phospho-alpha-D-ribose 1-diphosphate
Step 1 of 9: ATP phosphoribosyltransferase (EC 2.4.2.17). Genes: hisG (FNQ90_18965, A0A7W3Y359)
  1-(5-phospho-beta-D-ribosyl)-ATP + diphosphate = 5-phospho-alpha-D-ribose 1-diphosphate + ATP [RHEA:18473]
Step 2 of 9: phosphoribosyl-ATP diphosphatase (EC 3.6.1.31). Genes: hisE (FNQ90_18960, A0A7W3Y385)
  1-(5-phospho-beta-D-ribosyl)-ATP + H2O = 1-(5-phospho-beta-D-ribosyl)-5'-AMP + diphosphate + H(+) [RHEA:22828]
Step 3 of 9: phosphoribosyl-AMP cyclohydrolase (EC 3.5.4.19); phosphoribosyl-ATP diphosphatase (EC 3.6.1.31). Genes: hisI (FNQ90_24115, A0A7W3THY6)
  1-(5-phospho-beta-D-ribosyl)-5'-AMP + H2O = 1-(5-phospho-beta-D-ribosyl)-5-[(5-phospho-beta-D-ribosylamino)methylideneamino]imidazole-4-carboxamide [RHEA:20049]
  1-(5-phospho-beta-D-ribosyl)-ATP + H2O = 1-(5-phospho-beta-D-ribosyl)-5'-AMP + diphosphate + H(+) [RHEA:22828]
Step 4 of 9: 1-(5-phosphoribosyl)-5-[(5-phosphoribosylamino)methylideneamino]imidazole-4-carboxamide isomerase (EC 5.3.1.16); phosphoribosylanthranilate isomerase (EC 5.3.1.24). Genes: priA (FNQ90_05395, A0A7W3TB90)
  1-(5-phospho-beta-D-ribosyl)-5-[(5-phospho-beta-D-ribosylamino)methylideneamino]imidazole-4-carboxamide = 5-[(5-phospho-1-deoxy-D-ribulos-1-ylimino)methylamino]-1-(5-phospho-beta-D-ribosyl)imidazole-4-carboxamide [RHEA:15469]
  N-(5-phospho-beta-D-ribosyl)anthranilate = 1-(2-carboxyphenylamino)-1-deoxy-D-ribulose 5-phosphate [RHEA:21540]
Step 5 of 9: imidazole glycerol-phosphate synthase (EC 4.3.2.10). Genes: hisF (FNQ90_05400, A0A7W3TB10)
  5-[(5-phospho-1-deoxy-D-ribulos-1-ylimino)methylamino]-1-(5-phospho-beta-D-ribosyl)imidazole-4-carboxamide + L-glutamine = D-erythro-1-(imidazol-4-yl)glycerol 3-phosphate + 5-amino-1-(5-phospho-beta-D-ribosyl)imidazole-4-carboxamide + L-glutamate + H(+) [RHEA:24793]
Step 5 of 9: imidazole glycerol-phosphate synthase (EC 4.3.2.10); glutaminase (EC 3.5.1.2). Genes: hisH (FNQ90_05390, A0A7W3TB32)
  5-[(5-phospho-1-deoxy-D-ribulos-1-ylimino)methylamino]-1-(5-phospho-beta-D-ribosyl)imidazole-4-carboxamide + L-glutamine = D-erythro-1-(imidazol-4-yl)glycerol 3-phosphate + 5-amino-1-(5-phospho-beta-D-ribosyl)imidazole-4-carboxamide + L-glutamate + H(+) [RHEA:24793]
  L-glutamine + H2O = L-glutamate + NH4(+) [RHEA:15889]
Step 6 of 9: imidazoleglycerol-phosphate dehydratase (EC 4.2.1.19). Genes: hisB (FNQ90_05385, A0A7W3TBS7)
  D-erythro-1-(imidazol-4-yl)glycerol 3-phosphate = 3-(imidazol-4-yl)-2-oxopropyl phosphate + H2O [RHEA:11040]
Step 7 of 9: histidinol-phosphate transaminase (EC 2.6.1.9). Genes: hisC (FNQ90_05380, A0A7W3TB25)
  L-histidinol phosphate + 2-oxoglutarate = 3-(imidazol-4-yl)-2-oxopropyl phosphate + L-glutamate [RHEA:23744]
Step 8 of 9: histidinol-phosphatase (EC 3.1.3.15). Genes: hisN (FNQ90_06605, A0A7W3TBH8)
  L-histidinol phosphate + H2O = L-histidinol + phosphate [RHEA:14465]
Step 9 of 9: histidinol dehydrogenase (EC 1.1.1.23). Genes: hisD (FNQ90_05375, A0A7W3Y0K9)
  L-histidinol + 2 NAD(+) + H2O = L-histidine + 2 NADH + 3 H(+) [RHEA:20641]

Pathway: L-histidine biosynthesis (amino-acid biosynthesis) in Streptomyces alkaliphilus.
